L-arginine biosynthesis in Streptococcus troglodytae

Class: Amino-acid biosynthesis. Proteins placed by automatic annotation (unreviewed entries).

Sub-pathway: N(2)-acetyl-L-ornithine from L-glutamate
Step 1 of 4: amino-acid N-acetyltransferase (EC 2.3.1.1); glutamate N-acetyltransferase (EC 2.3.1.35). Genes: argJ (SRT_14610, A0A1L7LL08)
  L-glutamate + acetyl-CoA = N-acetyl-L-glutamate + CoA + H(+) [RHEA:24292]
  N(2)-acetyl-L-ornithine + L-glutamate = N-acetyl-L-glutamate + L-ornithine [RHEA:15349]
Step 2 of 4: acetylglutamate kinase (EC 2.7.2.8). Genes: argB (SRT_14600, A0A1L7LKL7)
  N-acetyl-L-glutamate + ATP = N-acetyl-L-glutamyl 5-phosphate + ADP [RHEA:14629]
Step 3 of 4: N-acetyl-gamma-glutamyl-phosphate reductase (EC 1.2.1.38). Genes: argC (SRT_14620, A0A1L7LKI8)
  N-acetyl-L-glutamate 5-semialdehyde + phosphate + NADP(+) = N-acetyl-L-glutamyl 5-phosphate + NADPH + H(+) [RHEA:21588]
Step 4 of 4: acetylornithine transaminase (EC 2.6.1.11). Genes: argD (SRT_14590, A0A1L7LKT5)
  N(2)-acetyl-L-ornithine + 2-oxoglutarate = N-acetyl-L-glutamate 5-semialdehyde + L-glutamate [RHEA:18049]

Sub-pathway: carbamoyl phosphate from bicarbonate
Step 1 of 1: carbamoyl-phosphate synthase (glutamine-hydrolyzing) (EC 6.3.5.5). Genes: pyrA (SRT_12860, A0A1L7LK31)
  hydrogencarbonate + L-glutamine + 2 ATP + H2O = carbamoyl phosphate + L-glutamate + 2 ADP + phosphate + 2 H(+) [RHEA:18633]
  L-glutamine + H2O = L-glutamate + NH4(+) [RHEA:15889]
Step 1 of 1: carbamoyl-phosphate synthase (glutamine-hydrolyzing) (EC 6.3.5.5); carbamoyl-phosphate synthase (ammonia) (EC 6.3.4.16). Genes: carB (SRT_12850, A0A1L7LK59)
  hydrogencarbonate + L-glutamine + 2 ATP + H2O = carbamoyl phosphate + L-glutamate + 2 ADP + phosphate + 2 H(+) [RHEA:18633]
  hydrogencarbonate + NH4(+) + 2 ATP = carbamoyl phosphate + 2 ADP + phosphate + 2 H(+) [RHEA:18029]

Sub-pathway: L-arginine from L-ornithine and carbamoyl phosphate
Step 2 of 3: argininosuccinate synthase (EC 6.3.4.5). Genes: argG (SRT_17730, A0A1L7LLE7)
  L-citrulline + L-aspartate + ATP = 2-(N(omega)-L-arginino)succinate + AMP + diphosphate + H(+) [RHEA:10932]
Step 3 of 3: argininosuccinate lyase (EC 4.3.2.1). Genes: argH (SRT_17720, A0A1L7LLF0)
  2-(N(omega)-L-arginino)succinate = fumarate + L-arginine [RHEA:24020]

Not placed at a step:
Other members. Genes: argR (SRT_15370, A0A1L7LL02), argR (SRT_20150, A0A1L7LM85)
